Fructose and mannose metabolism in unicellular cyanobacterium SU2
Subsystem of EMBL GEMs unicellular cyanobacterium SU2, a genome-scale metabolic model of unicellular cyanobacterium SU2. It holds 3 reactions and 5 genes.
The model file names no subsystems; reactions are grouped by the subsystem or pathway that their identifiers have in BiGG, VMH, KEGG or MetaCyc, so a group may be only a fragment of its pathway.

1. D Fructose 1 phosphate D glyceraldehyde 3 phosphate lyase (FBA2), EC 4.1.2.13
   D-Fructose 1-phosphate <-> Dihydroxyacetone phosphate + D-Glyceraldehyde  (cytosol)
   Genes: WP_085436893.1

2. Mannose 1 phosphate guanylyltransferase (MAN1PT), EC 2.7.7.13
   GTP + H+ + D-Mannose 1-phosphate -> GDP-D-mannose + Diphosphate  (cytosol)
   Genes: WP_085433372.1 or WP_085434737.1 or WP_085434774.1

3. D sorbitol dehydrogenase  D fructose producing (SBTD_D2), EC 1.1.1.15
   NAD+ + D-Sorbitol -> D-Fructose + H+ + NADH  (cytosol)
   Genes: WP_085435021.1

Genes: WP_085436893.1, WP_085433372.1, WP_085434737.1, WP_085434774.1, WP_085435021.1